A KEGG organism pathway
Organism: Felis catus (domestic cat) (Eukaryotes > Animals > Mammals > Carnivora)
The steps and any description are KEGG's general ones. This genome's genes are matched to them by orthology.

Genes
- DHFR (101087964): dihydrofolate reductase isoform X2 [K00287; EC 1.5.1.3]
- MTHFD1 (101086816): C-1-tetrahydrofolate synthase, cytoplasmic isoform X1 [K00288; EC 1.5.1.5, 3.5.4.9, 6.3.4.3]
- BHMT (101085179): betaine--homocysteine S-methyltransferase 1 isoform X1 [K00544; EC 2.1.1.5]
- BHMT2 (101084933): S-methylmethionine--homocysteine S-methyltransferase BHMT2 isoform X2 [K00547; EC 2.1.1.10]
- MTR (101101166): LOW QUALITY PROTEIN: methionine synthase [K00548; EC 2.1.1.13]
- TYMS (101091231): thymidylate synthase [K00560; EC 2.1.1.45]
- SHMT1 (101086266): serine hydroxymethyltransferase, cytosolic [K00600; EC 2.1.2.1]
- SHMT2 (101091290): serine hydroxymethyltransferase, mitochondrial isoform X2 [K00600; EC 2.1.2.1]
- FPGS (101092966): folylpolyglutamate synthase, mitochondrial isoform X2 [K01930; EC 6.3.2.17]
- MTHFS (101093689): 5-formyltetrahydrofolate cyclo-ligase isoform X2 [K01934; EC 6.3.3.2]
- SLCO1B2 (101088850): solute carrier organic anion transporter family, member 1B [K05043]
- ABCC1 (101101279): multidrug resistance-associated protein 1 isoform X1 [K05665; EC 7.6.2.3]
- ABCC2 (101085924): canalicular multispecific organic anion transporter 1 isoform X1 [K05666]
- ABCC3 (101098502): LOW QUALITY PROTEIN: canalicular multispecific organic anion transporter 2 [K05667]
- ABCC5 (101090542): multidrug resistance-associated protein 5 isoform X1 [K05668]
- ABCC4 (101096129): multidrug resistance-associated protein 4 isoform X1 [K05673]
- ABCG2 (101094017): LOW QUALITY PROTEIN: ATP-binding cassette sub-family G member 2 [K05681]
- SLC22A6 (101094048): MFS transporter, OCT family, solute carrier family 22 (organic anion transporter), member 6 [K08203]
- SLC22A8 (101088955): LOW QUALITY PROTEIN: solute carrier family 22 member 8 [K08205]
- FOLR1 (101084221): folate receptor alpha [K13649]
- 101084733: folate receptor [K13649]
- FOLR2 (101095853): folate receptor beta [K13649]
- SLCO2B1 (101101333): solute carrier organic anion transporter family, member 2B [K14352]
- FOLH1B (101089641): putative N-acetylated-alpha-linked acidic dipeptidase isoform X2 [K14592; EC 3.4.17.21]
- SLC19A1 (101086247): solute carrier family 19 (folate transporter), member 1 [K14609]
- SLC46A1 (101100096): MFS transporter, PCFT/HCP family, solute carrier family 46 (folate transporter), member 1 [K14613]
- MTHFR (101100576): methylenetetrahydrofolate reductase isoform X2 [K25004; EC 1.5.1.53]

The pathway described above: Folate transport and metabolism - Felis catus (domestic cat)
KEGG pathway fca04981
Class: Organismal Systems > Digestive system
